# OPUNC04G21410 targets

Organism: Oryza punctata
Source: PlantRegMap
Method: promoter scan with the factor's binding motif, no further support

Genes with the motif in their promoter (109):
OPUNC07G21130, OPUNC12G02710, OPUNC04G20960, OPUNC10G13520, OPUNC07G21940, OPUNC08G21520, OPUNC01G38990, OPUNC12G04730, EPlOPUG00000001011, OPUNC04G20620, OPUNC12G12930, OPUNC03G01690, OPUNC02G14250, EPlOPUG00000001311, OPUNC09G09990, OPUNC09G18530, EPlOPUG00000004211, OPUNC01G00720, OPUNC09G15070, OPUNC04G14050, OPUNC02G04180, OPUNC01G32450, OPUNC02G02830, OPUNC08G07860, OPUNC02G04170,
OPUNC04G25690, OPUNC03G21830, OPUNC02G02840, OPUNC08G10330, EPlOPUG00000002194, OPUNC10G17810, OPUNC04G26470, OPUNC04G23410, OPUNC02G29840, OPUNC01G23160, EPlOPUG00000000701, OPUNC12G15250, OPUNC06G01330, OPUNC08G08830, OPUNC06G19240, OPUNC02G03600, OPUNC07G02400, OPUNC03G19850, OPUNC04G03090, OPUNC01G10220, OPUNC07G02450, EPlOPUG00000002708, OPUNC02G22210, OPUNC05G11210, OPUNC03G21020,
OPUNC01G05240, OPUNC11G14510, OPUNC02G02810, OPUNC11G05400, OPUNC02G31370, OPUNC05G10850, EPlOPUG00000002580, OPUNC06G00290, EPlOPUG00000002334, OPUNC12G01370, OPUNC01G00100, OPUNC09G00790, OPUNC10G07930, OPUNC04G13350, OPUNC02G31580, OPUNC03G00550, EPlOPUG00000001118, OPUNC06G17480, OPUNC12G06900, OPUNC02G30310, OPUNC01G32250, OPUNC03G32610, OPUNC05G08450, OPUNC01G27160, OPUNC01G17760,
OPUNC02G06060, OPUNC01G12860, OPUNC10G09340, OPUNC08G21530, OPUNC05G04290, EPlOPUG00000004672, OPUNC07G13910, OPUNC05G02450, OPUNC08G12440, OPUNC10G03830, OPUNC01G32300, OPUNC10G12510, OPUNC06G15850, OPUNC02G06940, OPUNC09G14810, EPlOPUG00000000792, OPUNC05G17890, OPUNC06G07910, OPUNC01G30280, EPlOPUG00000001900, OPUNC03G03090, OPUNC01G29710, OPUNC03G23800, OPUNC06G02550, OPUNC03G14200,
OPUNC02G29480, OPUNC02G33910, OPUNC04G05690, OPUNC09G00420, OPUNC06G17650, EPlOPUG00000003687, OPUNC01G00090, OPUNC01G16570, OPUNC02G30350
